L-homoserine biosynthesis

Organism: Brassica rapa FPsc
Source: Brapa_FPscCyc table of 20180702 (computationally predicted pathway/genome database)

Reaction steps:
1. L-aspartate + ATP => L-aspartyl-4-phosphate + ADP (EC 2.7.2.4; ASPARTATEKIN-RXN)
   enzyme: aspartate kinase, encoded by Brara.A01068, Brara.B00483, Brara.B01352, Brara.C00602, Brara.I02734, Brara.J02103
2. L-aspartyl-4-phosphate + NADPH + H+ <=> L-aspartate 4-semialdehyde + phosphate + NADP+ (EC 1.2.1.11; ASPARTATE-SEMIALDEHYDE-DEHYDROGENASE-RXN)
   enzyme: aspartate-semialdehyde dehydrogenase, encoded by Brara.F01004, Brara.H02557
3. L-aspartate 4-semialdehyde + NAD(P)H + H+ => L-homoserine + NAD(P)+ (EC 1.1.1.3; HOMOSERDEHYDROG-RXN)
   enzyme: homoserine dehydrogenase, encoded by Brara.A01068, Brara.I02734, Brara.J01527

Genes (9): Brara.A01068, Brara.B00483, Brara.B01352, Brara.C00602, Brara.I02734, Brara.J02103, Brara.F01004, Brara.H02557, Brara.J01527

Identifier: HOMOSERSYN-PWY
Pathway class: Other Amino Acid Biosynthesis
Part of: superpathway of L-isoleucine biosynthesis I; superpathway of L-threonine biosynthesis; superpathway of L-lysine, L-threonine and L-methionine biosynthesis II
Linked pathways: L-homoserine -> L-methionine biosynthesis I -> L-threonine biosynthesis; L-homoserine -> L-threonine biosynthesis -> L-methionine biosynthesis I; L-aspartate -> L-aspartate biosynthesis
Evidence in the reference record: experimental

Summary (from the reference record of this pathway):
General Background: The amino-acid L-aspartate is central to the synthesis of several other amino-acids (see superpathway of lysine, threonine and methionine biosynthesis II), amongst those are L-threonine and L-methionine. Both of these compounds are synthesized from L-homoserine via O-phospho-L-homoserine. The pathway presented here shows the conversion of L-aspartate into O-phospho-L-homoserine. Although this pathway is composed of three catalytic steps, in bacteria and plant, the first (EC 2.7.2.4) and third (EC 1.1.1.3) of these steps are catalyzed by a multifunctional enzyme [PMID 16216875].
